Ligand: INHBE
Organism: Callithrix jacchus

Receptors in cell-cell communication lists:
1. ACVR1: listed by ConnectomeDB2025; inferred from the human pair; PMID 8006002
2. ACVR1B: listed by ConnectomeDB2025; inferred from the human pair; PMID 9748228
3. ACVR1C: listed by ConnectomeDB2025; inferred from the human pair; PMID 37523551, 38533769
4. ACVR2A: listed by ConnectomeDB2025; inferred from the human pair; PMID 9748228
5. ACVR2B: listed by ConnectomeDB2025; inferred from the human pair; PMID 9748228